MapMan bin: Cell cycle organisation > DNA replication > preinitiation > origin recognition complex > component ORC6
Species: Trochodendron aralioides
Database: MapMan bin assignment (PLAZA 5.0)
Identifier: 13.2.1.1.6
Parent bin: Cell cycle organisation > DNA replication > preinitiation > origin recognition complex

Genes assigned to this bin (2):
- TAR622G0412
- TAR629G2466
